Organism: Steroidobacter denitrificans. Proteins placed by automatic annotation (unreviewed entries).

Sub-pathway: phosphatidylglycerol from CDP-diacylglycerol
Step 2 of 2: phosphatidylglycerophosphatase (EC 3.1.3.27). Genes: ACG33_10470 (A0A127FAR7)
  a 1,2-diacyl-sn-glycero-3-phospho-(1'-sn-glycero-3'-phosphate) + H2O = a 1,2-diacyl-sn-glycero-3-phospho-(1'-sn-glycerol) + phosphate [RHEA:33751]

Pathway: phosphatidylglycerol biosynthesis (phospholipid metabolism) in Steroidobacter denitrificans.
